Riboflavin metabolism - Pseudonocardia petroleophila
KEGG pathway ppel00740
Organism: Pseudonocardia petroleophila (Prokaryotes > Bacteria > Actinomycetota > Pseudonocardia)
Genes are placed on KEGG's reference pathway by orthology. The organism may not use every step.
Class: Metabolism > Metabolism of cofactors and vitamins

[Riboflavin biosynthesis, plants and bacteria, GTP => riboflavin/FMN/FAD (module M00125, partly present)]
1. GTP => 2,5-Diamino-6-(5-phospho-D-ribosylamino)pyrimidin-4(3H)-one. GTP + 4 H2O <=> Formate + 2,5-Diamino-6-(5-phospho-D-ribosylamino)pyrimidin-4(3H)-one + 2 Orthophosphate (R00425, EC 3.5.4.25). Catalysed by 3,4-dihydroxy 2-butanone 4-phosphate synthase / GTP cyclohydrolase II: H6H00_08210, ribB (H6H00_08495), H6H00_19360, ribB (H6H00_19670), H6H00_22775.
2. 2,5-Diamino-6-(5-phospho-D-ribosylamino)pyrimidin-4(3H)-one => 5-Amino-6-(5'-phosphoribosylamino)uracil. Reaction R03459. No gene is listed for this step.
3. 5-Amino-6-(5'-phosphoribosylamino)uracil => 5-Amino-6-(5'-phospho-D-ribitylamino)uracil. Reaction R03458. No gene is listed for this step.
4. 5-Amino-6-(5'-phospho-D-ribitylamino)uracil => 5-Amino-6-(1-D-ribitylamino)uracil. Reaction R07280. No gene is listed for this step.
5. New starting compound: D-Ribulose 5-phosphate => L-3,4-Dihydroxybutan-2-one 4-phosphate. D-Ribulose 5-phosphate <=> L-3,4-Dihydroxybutan-2-one 4-phosphate + Formate (R07281, EC 4.1.99.12). Catalysed by 3,4-dihydroxy 2-butanone 4-phosphate synthase / GTP cyclohydrolase II: H6H00_08210, ribB, H6H00_19360, H6H00_22775.
6. 5-Amino-6-(1-D-ribitylamino)uracil + L-3,4-Dihydroxybutan-2-one 4-phosphate => 6,7-Dimethyl-8-(D-ribityl)lumazine. 5-Amino-6-(1-D-ribitylamino)uracil + L-3,4-Dihydroxybutan-2-one 4-phosphate <=> 6,7-Dimethyl-8-(D-ribityl)lumazine + 2 H2O + Orthophosphate (R04457, EC 2.5.1.78). Catalysed by 6,7-dimethyl-8-ribityllumazine synthase: H6H00_22780.
7. 6,7-Dimethyl-8-(D-ribityl)lumazine => Riboflavin. 2 6,7-Dimethyl-8-(D-ribityl)lumazine <=> Riboflavin + 5-Amino-6-(1-D-ribitylamino)uracil (R00066, EC 2.5.1.9). Catalysed by riboflavin synthase: H6H00_22770.
8. Riboflavin => FMN. ATP + Riboflavin <=> ADP + FMN (R00549, EC 2.7.1.26). Catalysed by riboflavin kinase / FMN adenylyltransferase: H6H00_16615.
9. FMN => FAD. ATP + FMN <=> Diphosphate + FAD (R00161, EC 2.7.7.2). Catalysed by riboflavin kinase / FMN adenylyltransferase: H6H00_16615.

[Further reactions]
  Reduced FMN => Dimethylbenzimidazole. Reduced FMN + Oxygen <=> Dimethylbenzimidazole + D-Erythrose 4-phosphate + H2O (R09083, EC 1.13.11.79). Catalysed by 5,6-dimethylbenzimidazole synthase: bluB (H6H00_17905).
  Dimethylallyl phosphate + Reduced FMN => Prenylated FMNH2. Dimethylallyl phosphate + Reduced FMN <=> Prenylated FMNH2 + Orthophosphate (R11225, EC 2.5.1.129). Catalysed by flavin prenyltransferase: H6H00_05625.
